EMBL GEMs Gilliamella apicola wkB1: Oxidative Phosphorylation
Organism: Gilliamella apicola wkB1
21 reactions and 22 genes.
The model file names no subsystems; reactions are grouped by the subsystem or pathway that their identifiers have in BiGG, VMH, KEGG or MetaCyc, so a group may be only a fragment of its pathway.

reaction | equation | compartment | EC | gene rule | PMID
ATP synthase (four protons for one ATP) (periplasm) | ADP [cytosol] + Phosphate [cytosol] + 4 H+ [periplasm] => ATP [cytosol] + 3 H+ [cytosol] + H2O [cytosol] | several | 3.6.3.14 | GAPWK_RS00470 and atpD and atpG and atpA and atpH and atpF and WP_025314346.1 and atpB | -
Calcium transport via ABC system | ATP [cytosol] + H2O [cytosol] + Calcium [extracellular space] => ADP [cytosol] + Calcium [cytosol] + H+ [cytosol] + Phosphate [cytosol] | several | 3.6.3.8 | - | -
Cytochrome oxidase bd (ubiquinol-8: 2 protons) | 2 H+ [cytosol] + 0.5 O2 [cytosol] + Ubiquinol-8 [cytosol] => H2O [cytosol] + Ubiquinone-8 [cytosol] + 2 H+ [extracellular space] | several | - | cydB and GAPWK_RS10445 | -
Cytochrome oxidase bd (ubiquinol-8: 2 protons) (periplasm) | 2 H+ [cytosol] + 0.5 O2 [cytosol] + Ubiquinol-8 [cytosol] => H2O [cytosol] + Ubiquinone-8 [cytosol] + 2 H+ [periplasm] | several | - | cydB and GAPWK_RS10445 | -
Formate dehydrogenase (quinone-8: 2 protons) | Formate [cytosol] + 3 H+ [cytosol] + Ubiquinone-8 [cytosol] => CO2 [cytosol] + Ubiquinol-8 [cytosol] + 2 H+ [extracellular space] | several | 1.2.2.1 | fdxH and GAPWK_RS12670 and fdnG | -
Formate dehydrogenase (quinone-8) (periplasm) | 2 H+ [cytosol] + Ubiquinone-8 [cytosol] + Formate [periplasm] => Ubiquinol-8 [cytosol] + CO2 [periplasm] + H+ [periplasm] | several | - | fdxH and GAPWK_RS12670 and fdnG | -
Formate dehydrogenase (quinone-8) (periplasm) | 2 H+ [cytosol] + Ubiquinone-8 [cytosol] + Formate [periplasm] => CO2 [cytosol] + Ubiquinol-8 [cytosol] + H+ [periplasm] | several | 1.2.2.1 | fdxH and GAPWK_RS12670 and fdnG | -
D-lactate dehydrogenase | D-Lactate + Ubiquinone-8 => Pyruvate + Ubiquinol-8 | cytosol | - | dld | -
Pyruvate oxidase | H2O + Pyruvate + Ubiquinone-8 => Acetate + CO2 + Ubiquinol-8 | cytosol | - | GAPWK_RS00885 | -
NAD transhydrogenase | NAD+ + NADPH => NADH + NADP+ | cytosol | 1.6.1.3 | pntA and pntB | -
Nitrite Reductase (NADH) | 5 H+ + 3 NADH + Nitrite => 2 H2O + 3 NAD+ + Ammonium | cytosol | 1.7.1.4 | nirB and nirD | -
Tetrathionate Dehydrogenase ubiquinone 8  periplasm | Ubiquinol-8 [cytosol] + Tetrathionate [periplasm] => Ubiquinone-8 [cytosol] + 2 H+ [periplasm] + 2 Thiosulfate [periplasm] | several | - | - | -
NAD(P) transhydrogenase | NADH [cytosol] + NADP+ [cytosol] + 2 H+ [extracellular space] => 2 H+ [cytosol] + NAD+ [cytosol] + NADPH [cytosol] | several | 1.6.1.1 | pntA and pntB | -
NAD(P) transhydrogenase (periplasm) | NADH [cytosol] + NADP+ [cytosol] + 2 H+ [periplasm] => 2 H+ [cytosol] + NAD+ [cytosol] + NADPH [cytosol] | several | 1.6.1.1 | pntA and pntB | -
Thioredoxin reductase (NADPH) | H+ + NADPH + Oxidized thioredoxin => NADP+ + Reduced thioredoxin | cytosol | 1.8.1.9 | trxB or (trxA and trxB) or (trxB and GAPWK_RS07420) | -
Cytochrome oxidase bd (menaquinol-8: 2 protons) (periplasm) | 2 H+ [cytosol] + Menaquinol 8 [cytosol] + 0.5 O2 [cytosol] => H2O [cytosol] + Menaquinone 8 [cytosol] + 2 H+ [periplasm] | several | - | cydB and GAPWK_RS10445 | -
Formate Dehydrogenase (menaquinone-8: 2 protons) | Formate [cytosol] + 3 H+ [cytosol] + Menaquinone 8 [cytosol] => CO2 [cytosol] + Menaquinol 8 [cytosol] + 2 H+ [extracellular space] | several | 1.2.2.1 | fdxH and GAPWK_RS12670 and fdnG | -
Dimethyl sulfoxide reductase (Menaquinol 8) (periplasm) | Menaquinol 8 [cytosol] + Dimethyl sulfoxide [periplasm] => Menaquinone 8 [cytosol] + Dimethyl sulfide [periplasm] + H2O [periplasm] | several | - | - | -
Formate Dehydrogenase (menaquinone-8) (periplasm) | 2 H+ [cytosol] + Menaquinone 8 [cytosol] + Formate [periplasm] => Menaquinol 8 [cytosol] + CO2 [periplasm] + H+ [periplasm] | several | - | fdxH and GAPWK_RS12670 and fdnG | -
Trimethylamine N-oxide reductase (menaquinol 8) (periplasm) | Menaquinol 8 [cytosol] + H+ [periplasm] + Trimethylamine N-oxide [periplasm] => Menaquinone 8 [cytosol] + H2O [periplasm] + Trimethylamine [periplasm] | several | - | - | -
Formate Dehydrogenase (menaquinone-8) (periplasm) | 2 H+ [cytosol] + Menaquinone 8 [cytosol] + Formate [periplasm] => CO2 [cytosol] + Menaquinol 8 [cytosol] + H+ [periplasm] | several | 1.2.2.1 | fdxH and GAPWK_RS12670 and fdnG | -

Genes: GAPWK_RS00470, atpD, atpG, atpA, atpH, atpF, WP_025314346.1, atpB, cydB, GAPWK_RS10445, fdxH, GAPWK_RS12670, fdnG, dld, pntA, pntB, nirB, nirD, GAPWK_RS00885, trxB, trxA, GAPWK_RS07420